SCMH1: predicted functional interactions
Reactome functional interaction network. Organism: Homo sapiens.

SCMH1 has a predicted functional interaction (classifier score) with ASXL3 (0.90), DMRTB1 (0.89), EWSR1 (0.91), EZH1 (0.90), L3MBTL1 (0.90), L3MBTL2 (0.92), L3MBTL3 (0.92), MBTD1 (0.92), PCGF1 (0.92), RCOR2 (0.90), SCML2 (0.97), SFMBT1 (0.93), THAP7 (0.89), YAF2 (0.91), ZNF25 (0.89).